L-histidine degradation into L-glutamate in Actinomadura craniellae

Class: Amino-acid degradation. Proteins placed by automatic annotation (unreviewed entries).

Sub-pathway: N-formimidoyl-L-glutamate from L-histidine
Step 1 of 3: histidine ammonia-lyase (EC 4.3.1.3). Genes: hutH (DPM19_20820, A0A365H396)
  L-histidine = trans-urocanate + NH4(+) [RHEA:21232]
Step 2 of 3: urocanate hydratase (EC 4.2.1.49). Genes: hutU (DPM19_20825, A0A365H319)
  4-imidazolone-5-propanoate = trans-urocanate + H2O [RHEA:13101]
Step 3 of 3: imidazolonepropionase (EC 3.5.2.7). Genes: hutI (DPM19_20840, A0A365H322)
  4-imidazolone-5-propanoate + H2O = N-formimidoyl-L-glutamate [RHEA:23660]
